Glycerophospholipid metabolism in Anoxybacillus thermarum

Class: Membrane lipid metabolism. Proteins placed by automatic annotation (unreviewed entries).

Member: glycerol-3-phosphate dehydrogenase [NAD(P)(+)] (EC 1.1.1.94); glycerol-3-phosphate dehydrogenase (NAD(+)) (EC 1.1.1.8). Genes: gpsA (LH47_02269, A0A0D0QVV8)
  sn-glycerol 3-phosphate + NAD(+) = dihydroxyacetone phosphate + NADH + H(+) [RHEA:11092]
  sn-glycerol 3-phosphate + NADP(+) = dihydroxyacetone phosphate + NADPH + H(+) [RHEA:11096]
Member: heptaprenylglyceryl phosphate synthase (EC 2.5.1.n9). Genes: pcrB (LH47_01831, A0A0D0Q7Z0)
  sn-glycerol 1-phosphate + all-trans-heptaprenyl diphosphate = 3-heptaprenyl-sn-glycero-1-phosphate + diphosphate [RHEA:33495]
